Methionine biosynthesis in Halomonas elongata DSM 2581

Genome GCF_000196875.2 (Gammaproteobacteria); 7 of 10 orthologous groups present.

- ThrA, Homoserine dehydrogenase (COG0460; EC 1.1.1.3): HELO_RS15605 (WP_013333613.1, 438 aa)
  (1) L-homoserine + NAD(+) = L-aspartate 4-semialdehyde + NADH + H(+). (2) L-homoserine + NADP(+) = L-aspartate 4-semialdehyde + NADPH + H(+)
- MetC, Cystathionine gamma-synthase (COG0626; EC 2.5.1.48): HELO_RS06805 (WP_013332001.1, 398 aa)
  O-succinyl-L-homoserine + L-cysteine = L,L-cystathionine + succinate + H(+)
- MET2, Homoserine O-acetyltransferase (COG2021; EC 2.3.1.31): HELO_RS17115 (WP_013333871.1, 385 aa)
  L-homoserine + acetyl-CoA = O-acetyl-L-homoserine + CoA
- MetE, Methionine synthase II (cobalamin-independent) (COG0620; EC 2.1.1.14): HELO_RS15750 (WP_013333641.1, 768 aa), HELO_RS18610 (WP_013334141.1, 369 aa)
  5-methyltetrahydropteroyltri-L-glutamate + L-homocysteine = tetrahydropteroyltri-L-glutamate + L-methionine
- MetH1, Methionine synthase I (cobalamin-dependent), methyltransferase domain (COG0646; EC 2.1.1.13): HELO_RS08775 (WP_013332361.1, 1236 aa)
  (6S)-5-methyl-5,6,7,8-tetrahydrofolate + L-homocysteine = (6S)-5,6,7,8-tetrahydrofolate + L-methionine
- MetH2, Methionine synthase I, cobalamin-binding domain (COG1410; EC 2.1.1.13): HELO_RS08775 (WP_013332361.1, 1236 aa)
  (6S)-5-methyl-5,6,7,8-tetrahydrofolate + L-homocysteine = (6S)-5,6,7,8-tetrahydrofolate + L-methionine
- MetK, S-adenosylmethionine synthetase (COG0192; EC 2.5.1.6): HELO_RS01005 (WP_013330954.1, 406 aa)
  L-methionine + ATP + H2O = S-adenosyl-L-methionine + phosphate + diphosphate
Not found in this genome: MetA (COG1897), MET17 (COG2873), MetK2 (COG1812)
